Oxidoreductases: acting on single donors with incorporation of molecular oxygen (oxygenases). The oxygen incorporated need not be derived from O2 (EC 1.13) in the metabolic network rhea_DICDI of Dictyostelium discoideum (Social amoeba)

- homogentisate 1,2-dioxygenase: 4-maleylacetoacetate + H(+) <=> homogentisate + O2 [generic compartment 1]. Genes: hgd. EC 1.13.11.5
- acireductone dioxygenase (Ni(2+)-requiring): 1,2-dihydroxy-5-(methylsulfanyl)pent-1-en-3-one + O2 <=> 2 H(+) + formate + CO + 3-(methylsulfanyl)propanoate [generic compartment 1]. Genes: adi1. EC 1.13.11.53
- inositol oxygenase: D-glucuronate + H(+) + H2O <=> myo-inositol + O2 [generic compartment 1]. Genes: miox. EC 1.13.99.1
- tryptophan 2,3-dioxygenase: L-tryptophan + O2 <=> N-formyl-L-kynurenine [generic compartment 1]. Genes: tdo. EC 1.13.11.11
- 3-hydroxyanthranilate 3,4-dioxygenase: 3-hydroxyanthranilate + O2 <=> (2Z,4Z)-2-amino-3-carboxymuconate 6-semialdehyde [generic compartment 1]. Genes: haao. EC 1.13.11.6
- acireductone dioxygenase (Fe(2+)-requiring): 1,2-dihydroxy-5-(methylsulfanyl)pent-1-en-3-one + O2 <=> 2 H(+) + 4-methylsulfanyl-2-oxobutanoate + formate [generic compartment 1]. Genes: adi1. EC 1.13.11.54
- 4-hydroxyphenylpyruvate dioxygenase: CO2 + homogentisate <=> 3-(4-hydroxyphenyl)pyruvate + O2 [generic compartment 1]. Genes: hpd. EC 1.13.11.27
- cysteamine dioxygenase: cysteamine + O2 <=> H(+) + hypotaurine [generic compartment 1]. Genes:  , . EC 1.13.11.19
